Gut microbiome atlas model msp_0820: Vitamin B6 metabolism
Organism: unclassified Lachnoclostridium (metagenomic species pangenome msp_0820)
5 reactions.
The model file names no subsystems; reactions are grouped by the subsystem or pathway that their identifiers have in BiGG, VMH, KEGG or MetaCyc, so a group may be only a fragment of its pathway.

reaction | equation | compartment | EC | gene rule | PMID
rxn00124: ATP:pyridoxal 5'-phosphotransferase | ATP + Pyridoxal -> ADP + Pyridoxal phosphate | cytosol | 2.7.1.35 | - | -
rxn01396: ATP:pyridoxal 5'-phosphotransferase | ATP + Pyridoxol -> ADP + Pyridoxine phosphate | cytosol | 2.7.1.35 | - | -
rxn01807: ATP:pyridoxal 5'-phosphotransferase | ATP + PM -> ADP + Pyridoxamine phosphate | cytosol | 2.7.1.35 | - | -
rxn03445: O-Phospho-4-hydroxy-L-threonine:2-oxoglutarate aminotransferase | 2-Oxoglutarate + 4-(Phosphonooxy)-threonine <-> L-Glutamate + 2-Oxo-3-hydroxy-4-phosphobutanoate | cytosol | 2.6.1.52 | - | -
rxn03446: O-Phospho-4-hydroxy-L-threonine phospho-lyase (adding water) | H2O + 4-(Phosphonooxy)-threonine -> Phosphate + H+ + 4-Hydroxy-L-threonine | cytosol | 4.2.3.1 | - | -